Organism: Lotus japonicus
Source: MapMan bin assignment (MapMan store resource 543)

Genes assigned to this bin (1):
- psaC (photosystem I iron-sulfur center)

MapMan bin: Photosynthesis > photophosphorylation > photosystem I > PS-I complex > component PsaC
Identifier: 1.1.4.2.3
Parent bin: Photosynthesis > photophosphorylation > photosystem I > PS-I complex
